MapMan bin: Cytoskeleton organisation > microtubular network > microtubule dynamics > microtubule-stabilizing factor (WDL)
Species: Beta vulgaris
Database: MapMan bin assignment (PLAZA 5.0)
Identifier: 20.1.5.2
Parent bin: Cytoskeleton organisation > microtubular network > microtubule dynamics

Genes assigned to this bin (4):
EL10Ac5g11820, EL10Ac3g05887, EL10Ac2g04228, EL10Ac4g09080
